Tricarboxylic acid cycle in Pipistrellus kuhlii

Class: Carbohydrate metabolism. Proteins placed by automatic annotation (unreviewed entries).

Sub-pathway: isocitrate from oxaloacetate
Step 2 of 2: aconitate hydratase (EC 4.2.1.3). Genes: mPipKuh1_000199 (A0A7J7ZEU8)
  citrate = D-threo-isocitrate [RHEA:10336]

Sub-pathway: succinyl-CoA from 2-oxoglutarate (dehydrogenase route)
Step 1 of 1: dihydrolipoyllysine-residue succinyltransferase (EC 2.3.1.61). Genes: mPipKuh1_003875 (A0A7J8AZC0)
  N(6)-[(R)-dihydrolipoyl]-L-lysyl-[protein] + succinyl-CoA = N(6)-[(R)-S(8)-succinyldihydrolipoyl]-L-lysyl-[protein] + CoA [RHEA:15213]

Sub-pathway: succinate from succinyl-CoA (ligase route)
Step 1 of 1: succinate--CoA ligase (ADP-forming) (EC 6.2.1.5). Genes: SUCLA2 (mPipKuh1_016868, A0A7J7ZMH9)
  succinate + ATP + CoA = succinyl-CoA + ADP + phosphate [RHEA:17661]
Step 1 of 1: succinate--CoA ligase (ADP-forming) (EC 6.2.1.5); succinate--CoA ligase (GDP-forming) (EC 6.2.1.4). Genes: SUCLG1 (mPipKuh1_016869, A0A7J7VW43)
  succinate + ATP + CoA = succinyl-CoA + ADP + phosphate [RHEA:17661]
  GTP + succinate + CoA = succinyl-CoA + GDP + phosphate [RHEA:22120]
Step 1 of 1: succinate--CoA ligase (GDP-forming) (EC 6.2.1.4). Genes: SUCLG2 (mPipKuh1_016870, A0A7J7WEH6)
  GTP + succinate + CoA = succinyl-CoA + GDP + phosphate [RHEA:22120]

Sub-pathway: fumarate from succinate (eukaryal route)
Step 1 of 1: succinate dehydrogenase (EC 1.3.5.1). Genes: mPipKuh1_015493 (A0A7J8AAE3)
  a quinone + succinate = fumarate + a quinol [RHEA:40523]
  (R)-malate + a quinone = enol-oxaloacetate + a quinol [RHEA:79827]
  (S)-malate + a quinone = enol-oxaloacetate + a quinol [RHEA:79831]
Step 1 of 1: succinate dehydrogenase (EC 1.3.5.1). Genes: mPipKuh1_015493 (A0A7J8AB86)
  a quinone + succinate = fumarate + a quinol [RHEA:40523]
  (S)-malate + a quinone = enol-oxaloacetate + a quinol [RHEA:79831]
  (R)-malate + a quinone = enol-oxaloacetate + a quinol [RHEA:79827]

Sub-pathway: (S)-malate from fumarate
Step 1 of 1: fumarate hydratase (EC 4.2.1.2). Genes: mPipKuh1_005079 (A0A7J7RKB0)
  (S)-malate = fumarate + H2O [RHEA:12460]
